Pathway: Betalain biosynthesis - Brassica rapa (field mustard)
KEGG pathway brp00965
Organism: Brassica rapa (field mustard) (Eukaryotes > Plants > Eudicots > Mustard family)
Genes are placed on KEGG's reference pathway by orthology. The organism may not use every step.
Class: Metabolism > Biosynthesis of other secondary metabolites

## Reactions
- 3,4-Dihydroxy-L-phenylalanine => 4,5-seco-Dopa. 3,4-Dihydroxy-L-phenylalanine + Oxygen <=> 4,5-seco-Dopa (R08836, EC 1.13.11.-). Catalysed by 4,5-DOPA dioxygenase extradiol: 103871325, 103871335, 103833499.
- 3,4-Dihydroxy-L-phenylalanine => Dopamine. 3,4-Dihydroxy-L-phenylalanine <=> Dopamine + CO2 (R02080, EC 4.1.1.28). Catalysed by aromatic-L-amino-acid/L-tryptophan decarboxylase: 103828182, 103828183, 103838003, 103842606.
